Molybdopterin biosynthesis in Caproicibacter fermentans

Class: Cofactor biosynthesis. Proteins placed by automatic annotation (unreviewed entries).

Member: GTP 3',8-cyclase (EC 4.1.99.22). Genes: moaA2 (CAFE_23750, A0A6N8I296)
  GTP + AH2 + S-adenosyl-L-methionine = (8S)-3',8-cyclo-7,8-dihydroguanosine 5'-triphosphate + 5'-deoxyadenosine + L-methionine + A + H(+) [RHEA:49576]
Member: cyclic pyranopterin monophosphate synthase (EC 4.6.1.17). Genes: moaC (CAFE_23740, A0A6N8I0U4)
  (8S)-3',8-cyclo-7,8-dihydroguanosine 5'-triphosphate = cyclic pyranopterin phosphate + diphosphate [RHEA:49580]
Other members. Genes: CAFE_23730 (A0A6N8I0J5), CAFE_23760 (A0A6N8I0J7), CAFE_30390 (A0A6N8I2F4)
